A KEGG organism pathway
Organism: Delftia lacustris (Prokaryotes > Bacteria > Betaproteobacteria > Delftia)
Projected from a reference pathway through KEGG orthologs, so not all of it need apply to this organism.

Reaction sequence 1:
Step 1: Acetyl-CoA + Oxaloacetate <=> Citrate. Citrate + CoA <=> Acetyl-CoA + H2O + Oxaloacetate (R00351, EC 2.3.3.1, 2.3.3.5). Catalysed by citrate synthase: I6G47_12095, I6G47_20650, I6G47_31535; 2-methylcitrate synthase: prpC (I6G47_26355).
Step 2: Citrate <=> cis-Aconitate. Citrate <=> cis-Aconitate + H2O (R01325, EC 4.2.1.3). Catalysed by aconitate hydratase: I6G47_12015; aconitate hydratase 2 / 2-methylisocitrate dehydratase: acnB (I6G47_12040).
Step 3: cis-Aconitate <=> Isocitrate. Isocitrate <=> cis-Aconitate + H2O (R01900, EC 4.2.1.3). Catalysed by aconitate hydratase: I6G47_12015; aconitate hydratase 2 / 2-methylisocitrate dehydratase: acnB.
Step 4: Isocitrate => Glyoxylate. Isocitrate <=> Succinate + Glyoxylate (R00479, EC 4.1.3.1). Catalysed by isocitrate/methylisocitrate lyase: aceA (I6G47_01355).
Step 5: Acetyl-CoA + Glyoxylate <=> (S)-Malate. (S)-Malate + CoA <=> Acetyl-CoA + H2O + Glyoxylate (R00472, EC 2.3.3.9). Catalysed by malate synthase: I6G47_21340.
Step 6: (S)-Malate <=> Oxaloacetate. (S)-Malate + NAD+ <=> Oxaloacetate + NADH + H+ (R00342, EC 1.1.1.37). Catalysed by malate dehydrogenase: I6G47_12060.

Reaction sequence 2 (genes listed for only part of it):
Step 1: D-Ribulose 1,5-bisphosphate => 2-Phosphoglycolate + 3-Phospho-D-glycerate. Reaction R03140. No gene is listed for this step.
Step 2: 2-Phosphoglycolate => Glycolate. 2-Phosphoglycolate + H2O <=> Glycolate + Orthophosphate (R01334, EC 3.1.3.18). Catalysed by phosphoglycolate phosphatase: I6G47_20955, I6G47_29620.
Step 3: Glycolate + Oxygen <=> Glyoxylate + Hydrogen peroxide (R00475, EC 1.1.3.15). Catalysed by glycolate dehydrogenase FAD-linked subunit: I6G47_19085; glycolate dehydrogenase FAD-binding subunit: glcE (I6G47_23795); glycolate dehydrogenase iron-sulfur subunit: glcF (I6G47_23805).
Step 4: Hydrogen peroxide => Oxygen. 2 Hydrogen peroxide <=> Oxygen + 2 H2O (R00009, EC 1.11.1.6). Catalysed by catalase: I6G47_02570, I6G47_03025, I6G47_23220.
Step 5: From the product of step 3: Glyoxylate + L-Glutamate => 2-Oxoglutarate + Glycine. Glycine + 2-Oxoglutarate <=> Glyoxylate + L-Glutamate (R00372, EC 2.6.1.44, 2.6.1.-). Catalysed by alanine-glyoxylate transaminase / serine-glyoxylate transaminase / serine-pyruvate transaminase: I6G47_08105; 2-aminoadipate transaminase: I6G47_10030, I6G47_24985, I6G47_27300.
Alternative to step 5: Glyoxylate => Glycine. L-Alanine + Glyoxylate <=> Pyruvate + Glycine (R00369, EC 2.6.1.44, 2.6.1.-). Catalysed by alanine-glyoxylate transaminase / serine-glyoxylate transaminase / serine-pyruvate transaminase: I6G47_08105; 2-aminoadipate transaminase: I6G47_10030, I6G47_24985, I6G47_27300.
Step 6: Glycine => L-Serine. 5,10-Methylenetetrahydrofolate + Glycine + H2O <=> Tetrahydrofolate + L-Serine (R00945, EC 2.1.2.1). Catalysed by glycine hydroxymethyltransferase: I6G47_05565, I6G47_05590, I6G47_31280.
Step 7: L-Serine + Glyoxylate <=> Hydroxypyruvate + Glycine (R00588, EC 2.6.1.45). Catalysed by alanine-glyoxylate transaminase / serine-glyoxylate transaminase / serine-pyruvate transaminase: I6G47_08105.
Step 8: Hydroxypyruvate => D-Glycerate. D-Glycerate + NAD+ <=> Hydroxypyruvate + NADH + H+ (R01388, EC 1.1.1.81). Catalysed by glyoxylate/hydroxypyruvate/2-ketogluconate reductase: I6G47_00550; glyoxylate/hydroxypyruvate reductase: I6G47_17515, I6G47_25755, I6G47_27440. Alternatively: D-Glycerate + NADP+ <=> Hydroxypyruvate + NADPH + H+ (R01392, EC 1.1.1.79, 1.1.1.81). Catalysed by glyoxylate/hydroxypyruvate/2-ketogluconate reductase: I6G47_00550; glyoxylate/hydroxypyruvate reductase: I6G47_17515, I6G47_25755, I6G47_27440.
Step 9: D-Glycerate => 3-Phospho-D-glycerate. Reaction R01514. No gene is listed for this step.
Step 10: From the product of step 7: Glycine => Ammonia. Glycine + Tetrahydrofolate + NAD+ <=> 5,10-Methylenetetrahydrofolate + Ammonia + CO2 + NADH + H+ (R01221, EC 1.4.1.27). Catalysed by glycine cleavage system P protein (glycine dehydrogenase): gcvP (I6G47_02645); dihydrolipoyl dehydrogenase: I6G47_04040, lpdA (I6G47_04260), lpdA (I6G47_06515); glycine cleavage system T protein (aminomethyltransferase): gcvT (I6G47_02655); glycine cleavage system H protein: gcvH (I6G47_02650).

Reaction sequence 3 (genes listed for only part of it):
Step 1: Propanoyl-CoA => (S)-Methylmalonyl-CoA. ATP + Propanoyl-CoA + HCO3- <=> ADP + Orthophosphate + (S)-Methylmalonyl-CoA (R01859, EC 6.4.1.3). Catalysed by propionyl-CoA carboxylase alpha subunit: I6G47_05380; propionyl-CoA carboxylase beta subunit: I6G47_05385; acetyl-CoA/propionyl-CoA/long-chain acyl-CoA carboxylase, biotin carboxylase, biotin carboxyl carrier protein: I6G47_26975.
Step 2: (S)-Methylmalonyl-CoA => (R)-Methylmalonyl-CoA. Reaction R02765. No gene is listed for this step.
Step 3: (R)-Methylmalonyl-CoA <=> Succinyl-CoA (R00833, EC 5.4.99.2). Catalysed by methylmalonyl-CoA mutase: scpA (I6G47_05395).

Further reactions:
Acetyl-CoA => Acetoacetyl-CoA. 2 Acetyl-CoA <=> CoA + Acetoacetyl-CoA (R00238, EC 2.3.1.9). Catalysed by acetyl-CoA C-acetyltransferase: I6G47_01435, I6G47_06075, I6G47_10175, I6G47_21835, I6G47_22680, I6G47_25660.
Acetoacetyl-CoA => (R)-3-Hydroxybutanoyl-CoA. (R)-3-Hydroxybutanoyl-CoA + NADP+ <=> Acetoacetyl-CoA + NADPH + H+ (R01977, EC 1.1.1.36). Catalysed by acetoacetyl-CoA reductase: phbB (I6G47_06070).
Glyoxylate => 2-Hydroxy-3-oxopropanoate. 2 Glyoxylate <=> 2-Hydroxy-3-oxopropanoate + CO2 (R00013, EC 4.1.1.47). Catalysed by tartronate-semialdehyde synthase: gcl (I6G47_13945).
Formate <=> CO2. Formate + NAD+ <=> H+ + CO2 + NADH (R00519, EC 1.17.1.9). Catalysed by formate dehydrogenase major subunit: fdnG (I6G47_06535), fdhF (I6G47_14985); formate dehydrogenase iron-sulfur subunit: fdxH (I6G47_06540), I6G47_14990; formate dehydrogenase subunit delta: I6G47_14980; formate dehydrogenase subunit gamma: I6G47_06545.
Glycolaldehyde <=> Glycolate. Glycolaldehyde + NAD+ + H2O <=> Glycolate + NADH + H+ (R01333, EC 1.2.1.21). Catalysed by lactaldehyde dehydrogenase / glycolaldehyde dehydrogenase: aldA (I6G47_23350).
Glycolate <=> Glyoxylate. Glycolate + NADP+ <=> Glyoxylate + NADPH + H+ (R00465, EC 1.1.1.79). Catalysed by glyoxylate/hydroxypyruvate/2-ketogluconate reductase: I6G47_00550; glyoxylate/hydroxypyruvate reductase: I6G47_17515, I6G47_25755, I6G47_27440.
Glycolate => Glyoxylate. Glycolate + Acceptor <=> Glyoxylate + Reduced acceptor (R00476, EC 1.1.99.14). Catalysed by glycolate dehydrogenase FAD-linked subunit: I6G47_19085; glycolate dehydrogenase FAD-binding subunit: glcE; glycolate dehydrogenase iron-sulfur subunit: glcF.
L-Glutamate => L-Glutamine. ATP + L-Glutamate + Ammonia <=> ADP + Orthophosphate + L-Glutamine (R00253, EC 6.3.1.2). Catalysed by glutamine synthetase: glnA (I6G47_31025).
Hydroxypyruvate <=> 2-Hydroxy-3-oxopropanoate (R01394, EC 5.3.1.22). Catalysed by hydroxypyruvate isomerase: hyi (I6G47_13940).
D-Glycerate <=> 2-Hydroxy-3-oxopropanoate. D-Glycerate + NAD+ <=> 2-Hydroxy-3-oxopropanoate + NADH + H+ (R01745, EC 1.1.1.60). Catalysed by 2-hydroxy-3-oxopropionate reductase: glxR (I6G47_13935).
D-Glycerate <=> 2-Hydroxy-3-oxopropanoate. D-Glycerate + NADP+ <=> 2-Hydroxy-3-oxopropanoate + NADPH + H+ (R01747, EC 1.1.1.60). Catalysed by 2-hydroxy-3-oxopropionate reductase: glxR.
D-Glycerate => 2-Phospho-D-glycerate. D-Glycerate + ATP <=> 2-Phospho-D-glycerate + ADP (R08572, EC 2.7.1.165). Catalysed by glycerate 2-kinase: I6G47_13955.
Acetate => Acetyl-CoA. ATP + Acetate + CoA <=> AMP + Diphosphate + Acetyl-CoA (R00235, EC 6.2.1.1). Catalysed by acetyl-CoA synthetase: acs (I6G47_10465).
4-Hydroxy-2-oxoglutarate <=> Pyruvate + Glyoxylate (R00470, EC 4.1.3.42). Catalysed by 2-dehydro-3-deoxyphosphogluconate aldolase / (4S)-4-hydroxy-2-oxoglutarate aldolase: I6G47_05345.
N-Formylderivatives => Formate. Formamide + H2O <=> Formate + Ammonia (R00524, EC 3.5.1.49). Catalysed by formamidase: I6G47_22600, I6G47_22835, I6G47_26165.
N-Formylderivatives => Formate. N-Formyl-L-glutamate + H2O <=> Formate + L-Glutamate (R00525, EC 3.5.1.68). Catalysed by N-formylglutamate deformylase: hutG (I6G47_22485).
N-Formylderivatives => Formate. 10-Formyltetrahydrofolate + H2O <=> Formate + Tetrahydrofolate (R00944, EC 3.5.1.10). Catalysed by formyltetrahydrofolate deformylase: purU (I6G47_19075).
N-Formylderivatives => Formate. L-Formylkynurenine + H2O <=> Formate + L-Kynurenine (R01959, EC 3.5.1.9). Catalysed by arylformamidase: kynB (I6G47_13720).
meso-Tartaric acid <=> 2-Hydroxy-3-oxosuccinate. meso-Tartaric acid + NAD+ <=> 2-Hydroxy-3-oxosuccinate + NADH + H+ (R02545, EC 1.1.1.93). Catalysed by tartrate dehydrogenase/decarboxylase / D-malate dehydrogenase: I6G47_12370, I6G47_13965.
(R,R)-Tartaric acid <=> 2-Hydroxy-3-oxosuccinate. (R,R)-Tartaric acid + NAD+ <=> 2-Hydroxy-3-oxosuccinate + NADH + H+ (R06180, EC 1.1.1.93). Catalysed by tartrate dehydrogenase/decarboxylase / D-malate dehydrogenase: I6G47_12370, I6G47_13965.

Compounds on the reference map, across all species:
Oxygen; CO2; Ammonia; Pyruvate; Acetyl-CoA; L-Glutamate; 2-Oxoglutarate; Hydrogen peroxide; Acetate; Oxaloacetate; Glycine; Succinate; Glyoxylate; Formate; L-Glutamine; L-Serine; Succinyl-CoA; Propanoyl-CoA; Glycerone phosphate; Butanoyl-CoA; (S)-Malate; Citrate; Glycolate; Hydroxypyruvate; 3-Phospho-D-glycerate; Oxalate; D-Glycerate; Glycolaldehyde; Isocitrate; Oxalyl-CoA; Acetoacetyl-CoA; cis-Aconitate; meso-Tartaric acid; 2-Phospho-D-glycerate; (S)-Methylmalonyl-CoA; Formyl-CoA; Crotonoyl-CoA; Pentanoyl-CoA; (R,R)-Tartaric acid; Dihydroxyfumarate; 2-Phosphoglycolate; 4-Hydroxy-2-oxoglutarate; 2-Hydroxy-3-oxopropanoate; D-Ribulose 1,5-bisphosphate; (R)-Methylmalonyl-CoA; Ethylene glycol; Mesaconate; 3-Ethylmalate; 3-Oxalomalate; 3-Propylmalate; Formyl phosphate; 2-Hydroxy-3-oxoadipate; 2-Hydroxy-3-oxosuccinate; trans-2,3-Epoxysuccinate; (R)-3-Hydroxybutanoyl-CoA; L-threo-3-Methylaspartate; L-Malyl-CoA; L-erythro-3-Methylmalyl-CoA; 2-Methylfumaryl-CoA; N-Formylderivatives; (2S)-Ethylmalonyl-CoA; (2S)-Methylsuccinyl-CoA; (2R)-Ethylmalonyl-CoA; D-Ribulose 1-phosphate

Name of this pathway: Glyoxylate and dicarboxylate metabolism - Delftia lacustris
KEGG pathway dla00630
Class: Metabolism > Carbohydrate metabolism

Modules complete in this genome:
Glyoxylate cycle (M00012)
Glycine cleavage system (M00621)

Related pathways:
Glycolysis / Gluconeogenesis; Citrate cycle (TCA cycle); Pentose phosphate pathway; Ascorbate and aldarate metabolism; Fatty acid degradation; Purine metabolism; Alanine, aspartate and glutamate metabolism; Glycine, serine and threonine metabolism; Pyruvate metabolism; Carbon fixation by Calvin cycle; Vitamin B6 metabolism; Nitrogen metabolism
